Glycerolipid metabolism - Salarchaeum sp. JOR-1
KEGG pathway salr00561
Organism: Salarchaeum sp. JOR-1 (Prokaryotes > Archaea > Methanobacteriota > Salarchaeum)
The steps and any description are KEGG's general ones. This genome's genes are matched to them by orthology.
Class: Metabolism > Lipid metabolism

Reactions
Glycerol => sn-Glycerol 3-phosphate. ATP + Glycerol <=> ADP + sn-Glycerol 3-phosphate (R00847, EC 2.7.1.30). Catalysed by glycerol kinase: glpK (FQU85_09075).
1,2-Diacyl-3-alpha-D-glucosyl-sn-glycerol => alpha-Kojibiosyldiacylglycerol. UDP-glucose + 1,2-Diacyl-3-alpha-D-glucosyl-sn-glycerol <=> UDP + alpha-Kojibiosyldiacylglycerol (R05164, EC 2.4.1.208). Catalysed by 1,2-diacylglycerol-3-alpha-glucose alpha-1,2-glucosyltransferase: FQU85_11755.
D-Glyceraldehyde <=> D-Glycerate. D-Glyceraldehyde + NAD+ + H2O <=> D-Glycerate + NADH + H+ (R01752, EC 1.2.1.3). Catalysed by aldehyde dehydrogenase (NAD+): FQU85_10855, FQU85_11115, FQU85_07300, FQU85_08790.
D-Glycerate => 2-Phospho-D-glycerate. D-Glycerate + ATP <=> 2-Phospho-D-glycerate + ADP (R08572, EC 2.7.1.165). Catalysed by glycerate 2-kinase: FQU85_01925.
